EMBL GEMs Mitsuaria chitosanitabida NBRC 102408: Cofactor and Prosthetic Group Biosynthesis
Organism: Mitsuaria chitosanitabida NBRC 102408
137 reactions and 122 genes.
The model file names no subsystems; reactions are grouped by the subsystem or pathway that their identifiers have in BiGG, VMH, KEGG or MetaCyc, so a group may be only a fragment of its pathway.

1. 4-amino-4-deoxychorismate synthase, EC 2.6.1.85
   Chorismate + L-Glutamine -> 4-amino-4-deoxychorismate + L-Glutamate  (cytosol)
   Genes: WP_067066921.1

2. 4-aminobenzoate synthase, EC 4.1.3.38
   4-amino-4-deoxychorismate -> 4-Aminobenzoate + H+ + Pyruvate  (cytosol)
   Genes: WP_067066921.1 or WP_084452167.1

3. Dihydropteroate synthase, EC 2.5.1.15
   4-Aminobenzoate + 6-hydroxymethyl-dihydropterin pyrophosphate -> Dihydropteroate + Diphosphate  (cytosol)
   Genes: WP_067064265.1

4. Dihydrofolate synthase, EC 6.3.2.17
   ATP + Dihydropteroate + L-Glutamate -> ADP + 7,8-Dihydrofolate + H+ + Phosphate  (cytosol)
   Genes: WP_084452953.1

5. Dihydrofolate reductase, EC 1.5.1.3
   7,8-Dihydrofolate + H+ + NADPH <-> NADP+ + 5,6,7,8-Tetrahydrofolate  (cytosol)
   Genes: WP_067065098.1

6. 1-deoxy-D-xylulose 5-phosphate synthase, EC 2.2.1.7
   Glyceraldehyde 3-phosphate + H+ + Pyruvate -> CO2 + 1-deoxy-D-xylulose 5-phosphate  (cytosol)
   Genes: WP_067069056.1

7. 1-deoxy-D-xylulose reductoisomerase, EC 1.1.1.267
   1-deoxy-D-xylulose 5-phosphate + H+ + NADPH -> 2-C-methyl-D-erythritol 4-phosphate + NADP+  (cytosol)
   Genes: WP_067062503.1

8. 2-C-methyl-D-erythritol 4-phosphate cytidylyltransferase, EC 2.7.7.60
   2-C-methyl-D-erythritol 4-phosphate + CTP + H+ -> 4-(cytidine 5'-diphospho)-2-C-methyl-D-erythritol + Diphosphate  (cytosol)
   Genes: WP_067067833.1

9. 4-(cytidine 5'-diphospho)-2-C-methyl-D-erythritol kinase, EC 2.7.1.148
   4-(cytidine 5'-diphospho)-2-C-methyl-D-erythritol + ATP -> 2-phospho-4-(cytidine 5'-diphospho)-2-C-methyl-D-erythritol + ADP + H+  (cytosol)
   Genes: WP_084451500.1

10. 2-C-methyl-D-erythritol 2,4-cyclodiphosphate synthase, EC 4.6.1.12
   2-phospho-4-(cytidine 5'-diphospho)-2-C-methyl-D-erythritol -> 2-C-methyl-D-erythritol 2,4-cyclodiphosphate + CMP  (cytosol)
   Genes: WP_067067828.1

11. 2C-methyl-D-erythritol 2,4 cyclodiphosphate dehydratase
   2-C-methyl-D-erythritol 2,4-cyclodiphosphate + NADH -> 1-hydroxy-2-methyl-2-(E)-butenyl 4-diphosphate + H2O + NAD+  (cytosol)
   Genes: WP_067068410.1 or WP_084451855.1

12. 1-hydroxy-2-methyl-2-(E)-butenyl 4-diphosphate reductase (dmpp), EC 1.17.1.2
   H+ + 1-hydroxy-2-methyl-2-(E)-butenyl 4-diphosphate + NADH -> Dimethylallyl diphosphate + H2O + NAD+  (cytosol)
   Genes: WP_067063078.1 or WP_067063579.1

13. Dimethylallyltranstransferase, EC 2.5.1.1
   Dimethylallyl diphosphate + Isopentenyl diphosphate -> Geranyl diphosphate + Diphosphate  (cytosol)
   Genes: WP_067069053.1

14. Geranyltranstransferase, EC 2.5.1.10
   Geranyl diphosphate + Isopentenyl diphosphate -> Farnesyl diphosphate + Diphosphate  (cytosol)
   Genes: WP_067062390.1 or WP_067069053.1

15. Heme O synthase, EC 2.5.1.-
   Farnesyl diphosphate + H2O + Protoheme -> Heme O + Diphosphate  (cytosol)
   Genes: WP_067065684.1

16. Octaprenyl pyrophosphate synthase, EC 2.5.1.90
   Farnesyl diphosphate + 5 Isopentenyl diphosphate -> All-trans-Octaprenyl diphosphate + 5 Diphosphate  (cytosol)
   Genes: WP_067065597.1

17. 1,4-dihydroxy-2-naphthoate octaprenyltransferase
   1,4-Dihydroxy-2-naphthoate + All-trans-Octaprenyl diphosphate -> 2-Demethylmenaquinone 8 + CO2 + H+ + Diphosphate  (cytosol)

18. S-adenosylmethione:2-demethylmenaquinone methyltransferase
   2-Demethylmenaquinone 8 + S-Adenosyl-L-methionine -> S-Adenosyl-L-homocysteine + H+ + Menaquinone 8  (cytosol)
   Genes: WP_067067844.1 or WP_067068544.1

19. L-aspartate oxidase
   L-Aspartate + Menaquinone 8 -> H+ + Iminoaspartate + Menaquinol 8  (cytosol)
   Genes: WP_067068083.1

20. Quinolinate synthase, EC 2.5.1.72
   Dihydroxyacetone phosphate + Iminoaspartate -> 2 H2O + Phosphate + Quinolinate  (cytosol)
   Genes: WP_067067859.1

21. Nicotinate-nucleotide diphosphorylase (carboxylating), EC 2.4.2.19
   2 H+ + 5-Phospho-alpha-D-ribose 1-diphosphate + Quinolinate -> CO2 + Nicotinate D-ribonucleotide + Diphosphate  (cytosol)
   Genes: WP_067066168.1

22. Hydroxybenzoate octaprenyltransferase, EC 2.5.1.39
   4-Hydroxybenzoate + All-trans-Octaprenyl diphosphate -> 3-Octaprenyl-4-hydroxybenzoate + Diphosphate  (cytosol)
   Genes: WP_067066095.1

23. Octaprenyl-hydroxybenzoate decarboxylase, EC 4.1.1.98
   3-Octaprenyl-4-hydroxybenzoate + H+ -> 2-Octaprenylphenol + CO2  (cytosol)
   Genes: WP_067065604.1 or WP_067067414.1 or (WP_067065604.1 and WP_067067414.1)

24. 2-Octaprenylphenol hydroxylase
   2-Octaprenylphenol + 0.5 O2 -> 2-Octaprenyl-6-hydroxyphenol  (cytosol)
   Genes: WP_067068619.1

25. Undecaprenyl diphosphate synthase, EC 2.5.1, 2.5.1.31, 2.5.1.
   Farnesyl diphosphate + 8 Isopentenyl diphosphate -> 8 Diphosphate + Undecaprenyl diphosphate  (cytosol)
   Genes: WP_084451772.1

26. 1-hydroxy-2-methyl-2-(E)-butenyl 4-diphosphate reductase (ipdp), EC 1.17.1.2
   H+ + 1-hydroxy-2-methyl-2-(E)-butenyl 4-diphosphate + NADH -> H2O + Isopentenyl diphosphate + NAD+  (cytosol)
   Genes: WP_067063078.1 or WP_067063579.1

27. Pyridoxine 5'-phosphate synthase
   1-deoxy-D-xylulose 5-phosphate + NAD+ + O-Phospho-4-hydroxy-L-threonine -> CO2 + H+ + 2 H2O + NADH + Pyridoxine 5'-phosphate + Phosphate  (cytosol)

28. Pyridoxine 5'-phosphate oxidase, EC 1.4.3.5
   O2 + Pyridoxine 5'-phosphate -> Hydrogen peroxide + Pyridoxal 5'-phosphate  (cytosol)
   Genes: WP_067067431.1

29. D-alanine transaminase
   D-Alanine + Pyridoxal 5'-phosphate -> Pyridoxamine 5'-phosphate + Pyruvate  (cytosol)
   Genes: WP_067066577.1 or WP_067067407.1

30. Pyridoxamine 5'-phosphate oxidase, EC 1.4.3.5
   H2O + O2 + Pyridoxamine 5'-phosphate -> Hydrogen peroxide + Ammonium + Pyridoxal 5'-phosphate  (cytosol)
   Genes: WP_067067431.1

31. Alanine transaminase
   L-Alanine + Pyridoxal 5'-phosphate -> Pyridoxamine 5'-phosphate + Pyruvate  (cytosol)
   Genes: WP_067066577.1 or WP_067067407.1

32. Pyridoxal 5-phosphate phosphatase, EC 3.1.3.74
   H2O + Pyridoxal 5'-phosphate -> Phosphate + Pyridoxal  (cytosol)
   Genes: WP_084452096.1

33. Pyridoxal kinase, EC 2.7.1.35
   ATP + Pyridoxal -> ADP + H+ + Pyridoxal 5'-phosphate  (cytosol)

34. Pyridoxine 5-phosphate phosphatase, EC 3.1.3.74
   H2O + Pyridoxine 5'-phosphate -> Phosphate + Pyridoxine  (cytosol)
   Genes: WP_084452096.1

35. Thiazole phosphate synthesis
   ATP + L-Cysteine + 1-deoxy-D-xylulose 5-phosphate + L-Tyrosine -> 4-Methyl-5-(2-phosphoethyl)-thiazole + L-Alanine + AMP + CO2 + H+ + H2O + Diphosphate + 4-Hydroxy-benzyl alcohol  (cytosol)
   Genes: WP_067069668.1 or WP_084453301.1

36. Thiamine-phosphate diphosphorylase, EC 2.5.1.3
   2-Methyl-4-amino-5-hydroxymethylpyrimidine diphosphate + 4-Methyl-5-(2-phosphoethyl)-thiazole + H+ -> Diphosphate + Thiamin monophosphate  (cytosol)
   Genes: WP_084453302.1

37. Thiamine-phosphate kinase, EC 2.7.4.16
   ATP + Thiamin monophosphate -> ADP + Thiamine diphosphate  (cytosol)
   Genes: WP_067069668.1

38. Thiamin pyrophosphatase, EC 3.6.1.15
   H2O + Thiamine diphosphate -> H+ + Phosphate + Thiamin monophosphate  (cytosol)
   Genes: WP_067070143.1

39. Gamma-glutamylcysteine synthetase, EC 6.3.2.2
   ATP + L-Cysteine + L-Glutamate -> ADP + Gamma-L-Glutamyl-L-cysteine + H+ + Phosphate  (cytosol)
   Genes: WP_067060999.1

40. Glutathione synthetase, EC 6.3.2.3
   ATP + Gamma-L-Glutamyl-L-cysteine + Glycine -> ADP + Reduced glutathione + H+ + Phosphate  (cytosol)
   Genes: WP_067066364.1

41. Formaldehyde glutathione ligase (spontaneous), EC 4.4.1.22
   Formaldehyde + Reduced glutathione <-> Hydroxymethylglutathione  (cytosol)
   Genes: none (spontaneous)

42. Formaldehyde dehydrogenase, EC 1.1.1, 1.1.1.284
   Hydroxymethylglutathione + NAD+ <-> S-Formylglutathione + H+ + NADH  (cytosol)
   Genes: WP_067069599.1

43. S-Formylglutathione hydralase, EC 3.1.2.12
   S-Formylglutathione + H2O -> Formate + Reduced glutathione + H+  (cytosol)
   Genes: WP_067066365.1

44. Glutathione oxidoreductase, EC 1.8.1.7
   Oxidized glutathione + H+ + NADPH <-> 2 Reduced glutathione + NADP+  (cytosol)

45. Glutamyl-tRNA synthetase, EC 6.1.1.24
   ATP + L-Glutamate + TRNA (Glu) -> AMP + L-Glutamyl-tRNA(Glu) + Diphosphate  (cytosol)
   Genes: WP_067067285.1

46. Glutamyl-tRNA reductase, EC 1.2.1.70
   L-Glutamyl-tRNA(Glu) + H+ + NADPH -> L-Glutamate 1-semialdehyde + NADP+ + TRNA (Glu)  (cytosol)
   Genes: WP_067065609.1

47. Glutamate-1-semialdehyde aminotransferase, EC 5.4.3.8
   L-Glutamate 1-semialdehyde <-> 5-Amino-4-oxopentanoate  (cytosol)
   Genes: WP_067065643.1 or WP_067065823.1

48. Porphobilinogen synthase, EC 4.2.1.24
   2 5-Amino-4-oxopentanoate -> H+ + 2 H2O + Porphobilinogen  (cytosol)
   Genes: WP_067069224.1

49. Hydroxymethylbilane synthase, EC 4.3.1.8
   H2O + 4 Porphobilinogen -> Hydroxymethylbilane + 4 Ammonium  (cytosol)
   Genes: WP_067066590.1

50. Uroporphyrinogen-III synthase, EC 4.2.1.75
   Hydroxymethylbilane -> H2O + Uroporphyrinogen III  (cytosol)
   Genes: WP_067066592.1 or WP_084451692.1

51. Uroporphyrinogen methyltransferase, EC 2.1.1.107
   2 S-Adenosyl-L-methionine + Uroporphyrinogen III -> 2 S-Adenosyl-L-homocysteine + Dihydrosirohydrochlorin + H+  (cytosol)
   Genes: WP_067069969.1 or WP_084451692.1 or WP_084452824.1

52. Sirohydrochlorin dehydrogenase (NAD), EC 1.3.1.76
   Dihydrosirohydrochlorin + NAD+ -> H+ + NADH + Sirohydrochlorin  (cytosol)
   Genes: WP_084451692.1

53. Sirohydrochlorin ferrochelatase, EC 4.99.1.4
   Fe2+ + Sirohydrochlorin -> 3 H+ + Siroheme  (cytosol)
   Genes: WP_084451692.1

54. Uroporphyrinogen decarboxylase (uroporphyrinogen III), EC 4.1.1.37
   4 H+ + Uroporphyrinogen III -> 4 CO2 + Coproporphyrinogen III  (cytosol)
   Genes: WP_067066416.1

55. Coproporphyrinogen oxidase (O2 required), EC 1.3.3.3
   Coproporphyrinogen III + 2 H+ + O2 -> 2 CO2 + 2 H2O + Protoporphyrinogen IX  (cytosol)
   Genes: WP_067067951.1

56. Protoporphyrinogen oxidase (aerobic), EC 1.3.3.4
   1.5 O2 + Protoporphyrinogen IX -> 3 H2O + Protoporphyrin  (cytosol)
   Genes: WP_067065607.1 or WP_067069221.1

57. Ferrochelatase, EC 4.99.1.1
   Fe2+ + Protoporphyrin -> 2 H+ + Protoheme  (cytosol)
   Genes: WP_067062604.1

58. Oxygen Independent coproporphyrinogen-III oxidase, EC 1.3.99.22
   2 S-Adenosyl-L-methionine + Coproporphyrinogen III -> 2 CO2 + 2 5'-Deoxyadenosine + 2 L-Methionine + Protoporphyrinogen IX  (cytosol)
   Genes: WP_084451839.1 or WP_084451869.1

59. 5'-deoxyadenosine nuclosidase
   5'-Deoxyadenosine + H2O -> 5'-deoxyribose + Adenine  (cytosol)

60. O-Phospho-4-hydroxy-L-threonine:2-oxoglutarate aminotransferase, EC 2.6.1.52
   L-Glutamate + 2-Oxo-3-hydroxy-4-phosphobutanoate <-> 2-Oxoglutarate + O-Phospho-4-hydroxy-L-threonine  (cytosol)
   Genes: WP_067063588.1

61. S-adenosylmethione:2-demthylmenaquinole methyltransferase (menaquinone 8), EC 2.1.1.163
   2-Demethylmenaquinol 8 + S-Adenosyl-L-methionine -> S-Adenosyl-L-homocysteine + H+ + Menaquinol 8  (cytosol)
   Genes: WP_067068544.1

62. 4-amino-2-methyl-5-phosphomethylpyrimidine synthetase
   5-amino-1-(5-phospho-D-ribosyl)imidazole + H2O -> 4-Amino-2-methyl-5-phosphomethylpyrimidine + 2 Formate + 4 H+  (cytosol)
   Genes: WP_067069824.1

63. Phosphomethylpyrimidine kinase, EC 2.7.4.7
   4-Amino-2-methyl-5-phosphomethylpyrimidine + ATP -> 2-Methyl-4-amino-5-hydroxymethylpyrimidine diphosphate + ADP  (cytosol)
   Genes: WP_084452484.1 or WP_084453302.1

64. 2-Methyl-4-amino-5-hydroxymethylpyrimidine diphosphatase
   2-Methyl-4-amino-5-hydroxymethylpyrimidine diphosphate + H2O -> 4-Amino-2-methyl-5-phosphomethylpyrimidine + H+ + Phosphate  (cytosol)
   Genes: WP_067070143.1

65. 4-amino-2-methyl-5-phosphomethylpyrimidine synthetase
   5-amino-1-(5-phospho-D-ribosyl)imidazole + H2O + NAD+ -> 4-Amino-2-methyl-5-phosphomethylpyrimidine + 2 Formate + 3 H+ + NADH  (cytosol)
   Genes: WP_067069824.1

66. L-aspartate oxidase
   L-Aspartate + Ubiquinone-8 -> H+ + Iminoaspartate + Ubiquinol-8  (cytosol)
   Genes: WP_067068083.1

67. L-aspartate oxidase, EC 1.5.99
   L-Aspartate + Fumarate -> H+ + Iminoaspartate + Succinate  (cytosol)
   Genes: WP_067068083.1

68. L-aspartate oxidase, EC 1.4.3.16
   L-Aspartate + O2 -> H+ + Hydrogen peroxide + Iminoaspartate  (cytosol)
   Genes: WP_067068083.1

69. Biotin synthase (ala-L producing)
   L-Cysteine + Dethiobiotin -> L-Alanine + Biotin + 2 H+  (cytosol)
   Genes: WP_084453293.1

70. Biotin synthase, EC 2.8.1.6
   Dethiobiotin + 2 Sulfur <-> Biotin + Hydrogen sulfide  (cytosol)

71. Biotin synthase, EC 2.8.1.6
   S-Adenosyl-L-methionine + Dethiobiotin + Sulfur -> Biotin + 5'-Deoxyadenosine + H+ + L-Methionine  (cytosol)
   Genes: WP_084453293.1

72. Cobinamide adenyltransferase, EC 2.5.1.17
   ATP + Cobinamide + H+ <-> Adenosyl cobinamide + Inorganic triphosphate  (cytosol)
   Genes: WP_067061106.1

73. Cob(I)alamin adenosyltransferase, EC 2.5.1.17
   ATP + Cob(I)alamin + H+ <-> Adenosylcobalamin + Inorganic triphosphate  (cytosol)
   Genes: WP_067061106.1

74. Cobinamide adenyltransferase
   ATP + Cobinamide + H2O -> Adenosyl cobinamide + Phosphate + Diphosphate  (cytosol)
   Genes: WP_067061106.1

75. Cob(I)alamin adenosyltransferase, EC 2.5.1.17
   ATP + Cob(I)alamin + H2O -> Adenosylcobalamin + Phosphate + Diphosphate  (cytosol)
   Genes: WP_067061106.1

76. Chorismate pyruvate lyase, EC 4.1.3.40
   Chorismate -> 4-Hydroxybenzoate + Pyruvate  (cytosol)
   Genes: WP_067066073.1

77. Cyclic pyranopterin monophosphate synthase, EC 4.1.99.18
   GTP + H2O -> Cyclic pyranopterin monophosphate + Diphosphate  (cytosol)
   Genes: WP_067067897.1 and WP_067070249.1

78. Molybdopterin synthase
   Cyclic pyranopterin monophosphate + Cu2+ + 2 MoaD Protein with thiocarboxylate -> 5 H+ + 2 MoaD Protein with carboxylate + Molybdopterin  (cytosol)
   Genes: WP_067064124.1 and WP_067064154.1

79. Molybdopterin synthase sulfurylase
   ATP + H+ + MoaD Protein with carboxylate -> MoaD Protein with bound AMP + Diphosphate  (cytosol)
   Genes: WP_067068095.1 or WP_084451925.1

80. MoaD sulfuration (nadh, assumed)
   IscS with bound sulfur + MoaD Protein with bound AMP + NADH -> AMP + IscS sulfur acceptor protein + MoaD Protein with thiocarboxylate + NAD+  (cytosol)
   Genes: WP_067064124.1 and WP_067067080.1

81. ISC Cysteine desulfuration
   L-Cysteine + IscS sulfur acceptor protein -> L-Alanine + IscS with bound sulfur  (cytosol)
   Genes: WP_067060775.1 or WP_067067080.1

82. ISC [2Fe-2S] regeneration
   [2Fe-1S] desulfurated iron-sulfur cluster + IscS with bound sulfur + IscU scaffold protein -> 4 H+ + IscS sulfur acceptor protein + IscU with bound [2Fe-2S] cluster  (cytosol)
   Genes: WP_067067080.1 and WP_067067082.1

83. ISC [2Fe-2S] Synthesis II
   FADH2 + 2 Fe2+ + 2 IscS with bound sulfur + IscU with bound [2Fe-2S] cluster -> FAD + 6 H+ + 2 IscS sulfur acceptor protein + IscU with two bound [2Fe-2S] clusters  (cytosol)
   Genes: WP_067067080.1 and WP_067067082.1 and WP_084452549.1

84. ISC [4Fe-4S] Reduction
   FADH2 + 2 H+ + IscU with two bound [2Fe-2S] clusters -> FAD + IscU with bound [4Fe-4S] cluster  (cytosol)
   Genes: WP_067067082.1

85. ISC [4Fe-4S] Transfer
   4 H+ + IscU with bound [4Fe-4S] cluster -> [4Fe-4S] iron-sulfur cluster + IscU scaffold protein  (cytosol)
   Genes: WP_067067082.1 and WP_067067084.1

86. Lipoate synthase
   [4Fe-4S] iron-sulfur cluster + 2 S-Adenosyl-L-methionine + H+ + NAD+ + Octanoate (protein bound) -> [2Fe-2S] iron-sulfur cluster + 2 5'-Deoxyadenosine + 2 Fe2+ + Lipoate (protein bound) + 2 L-Methionine + NADH  (cytosol)
   Genes: WP_067069200.1

87. Biotin synthase
   [2Fe-2S] iron-sulfur cluster + S-Adenosyl-L-methionine + Dethiobiotin -> [2Fe-1S] desulfurated iron-sulfur cluster + Biotin + 5'-Deoxyadenosine + H+ + L-Methionine  (cytosol)
   Genes: WP_084453293.1

88. ISC [2Fe-2S] Transfer
   4 H+ + IscU with bound [2Fe-2S] cluster -> [2Fe-2S] iron-sulfur cluster + IscU scaffold protein  (cytosol)
   Genes: WP_067067082.1 and WP_067067084.1

89. Molybdopterin adenylyltransferase, EC 2.7.7.75
   ATP + H+ + Molybdopterin -> Adenylated molybdopterin + Diphosphate  (cytosol)
   Genes: WP_067063369.1

90. Bis-molybdenum cofactor synthase
   Molybdenum cofactor + Adenylated molybdopterin -> AMP + Bis-molybdenum cofactor + Cu2+  (cytosol)
   Genes: WP_067064123.1

91. Bis-molybdopterin guanine dinucleotide synthase (single GDP)
   Bis-molybdenum cofactor + GTP + H+ -> Bis-molybdopterin mono-guanine dinucleotide + Diphosphate  (cytosol)
   Genes: WP_067067899.1

92. Bis-molybdopterin guanine dinucleotide synthase
   Bis-molybdopterin mono-guanine dinucleotide + GTP + H+ -> Bis-molybdopterin guanine dinucleotide + Diphosphate  (cytosol)
   Genes: WP_067067899.1

93. Molybdenum cofactor synthase
   2 H+ + Molybdate + Adenylated molybdopterin -> AMP + Cu2+ + H2O + Molybdenum cofactor  (cytosol)
   Genes: WP_067064123.1

94. 3,4-Dihydroxy-2-butanone-4-phosphate synthase, EC 4.1.99.12
   D-Ribulose 5-phosphate -> 3,4-dihydroxy-2-butanone 4-phosphate + Formate + H+  (cytosol)
   Genes: WP_067067390.1 or WP_067069581.1

95. Riboflavin synthase, EC 2.5.1.78
   4-(1-D-Ribitylamino)-5-aminouracil + 3,4-dihydroxy-2-butanone 4-phosphate -> 6,7-Dimethyl-8-(1-D-ribityl)lumazine + 2 H2O + Phosphate  (cytosol)
   Genes: WP_067067387.1

96. Riboflavin synthase, EC 2.5.1.9
   2 6,7-Dimethyl-8-(1-D-ribityl)lumazine -> 4-(1-D-Ribitylamino)-5-aminouracil + Riboflavin  (cytosol)
   Genes: WP_067067387.1

97. Riboflavin kinase, EC 2.7.1.26
   ATP + Riboflavin -> ADP + FMN + H+  (cytosol)
   Genes: WP_067066774.1

98. FMN adenylyltransferase, EC 2.7.7.2
   ATP + FMN + H+ -> FAD + Diphosphate  (cytosol)
   Genes: WP_067066774.1

99. FMN reductase, EC 1.5.1.42
   FMN + H+ + NADH -> Reduced FMN + NAD+  (cytosol)
   Genes: WP_067065920.1 or WP_067068401.1 or WP_067070121.1

100. FMN reductase, EC 1.5.1.39
   FMN + H+ + NADPH -> Reduced FMN + NADP+  (cytosol)
   Genes: WP_067064068.1 or WP_067068401.1 or WP_067070121.1

101. 1,4-dihydroxy-2-napthoyl-CoA synthase
   H+ + O-Succinylbenzoyl-CoA -> 1,4-dihydroxy-2-napthoyl-CoA + H2O  (cytosol)

102. 1,4-dihydroxy-2-napthoyl-CoA thioesterase
   1,4-dihydroxy-2-napthoyl-CoA + H2O -> CoA + 1,4-Dihydroxy-2-naphthoate + H+  (cytosol)
   Genes: WP_084452979.1

103. Erythrose 4-phosphate dehydrogenase, EC 1.2.1.72
   D-Erythrose 4-phosphate + H2O + NAD+ <-> 4-Phospho-D-erythronate + 2 H+ + NADH  (cytosol)
   Genes: WP_067069145.1

104. Erythronate 4-phosphate (4per) dehydrogenase, EC 1.1.1.290
   4-Phospho-D-erythronate + NAD+ <-> H+ + NADH + 2-Oxo-3-hydroxy-4-phosphobutanoate  (cytosol)

105. GDP diphosphokinase, EC 2.7.6.5
   ATP + GDP -> AMP + H+ + Guanosine 3',5'-bis(diphosphate)  (cytosol)
   Genes: WP_067066605.1 or WP_084453066.1

106. Guanosine-3',5'-bis(diphosphate) 3'-diphosphatase, EC 3.1.7.2
   H2O + Guanosine 3',5'-bis(diphosphate) -> GDP + Diphosphate  (cytosol)
   Genes: WP_067066605.1

107. Glutathione hydralase (periplasmic), EC 3.4.19, 3.4.19.13
   Reduced glutathione + H2O -> Cys-Gly + L-Glutamate  (periplasm)
   Genes: WP_067067126.1

108. GTP cyclohydrolase I, EC 3.5.4.16
   GTP + H2O -> 2-Amino-4-hydroxy-6-(erythro-1,2,3-trihydroxypropyl)dihydropteridine triphosphate + Formate + H+  (cytosol)
   Genes: WP_067067511.1 or WP_067069428.1

109. Dihydroneopterin triphosphate pyrophosphatase, EC 3.6.1.67
   2-Amino-4-hydroxy-6-(erythro-1,2,3-trihydroxypropyl)dihydropteridine triphosphate + H2O -> Dihydroneopterin monophosphate + H+ + Diphosphate  (cytosol)
   Genes: WP_067061691.1 or WP_067070195.1 or WP_084451837.1 or WP_084452467.1 or WP_084452610.1 or WP_084453179.1

110. Dihydroneopterin monophosphate dephosphorylase, EC 3.6.1.-
   Dihydroneopterin monophosphate + H2O -> Dihydroneopterin + Phosphate  (cytosol)
   Genes: WP_067062131.1 or WP_067070195.1 or WP_084451837.1 or WP_084452467.1 or WP_084452610.1

111. Dihydroneopterin aldolase reversible, EC 4.1.2.25
   Dihydroneopterin <-> 6-hydroxymethyl dihydropterin + Glycolaldehyde  (cytosol)

112. 6-hydroxymethyl-dihydropterin pyrophosphokinase, EC 2.7.6.3
   6-hydroxymethyl dihydropterin + ATP -> 6-hydroxymethyl-dihydropterin pyrophosphate + AMP + H+  (cytosol)
   Genes: WP_067066711.1

113. GTP cyclohydrolase II (25drapp), EC 3.5.4.25
   GTP + 3 H2O -> 2,5-Diamino-6-(ribosylamino)-4-(3H)-pyrimidinone 5'-phosphate + Formate + 2 H+ + Diphosphate  (cytosol)
   Genes: WP_067069581.1

114. Diaminohydroxyphosphoribosylaminopryrimidine deaminase (25drapp), EC 3.5.4.26
   2,5-Diamino-6-(ribosylamino)-4-(3H)-pyrimidinone 5'-phosphate + H+ + H2O -> 5-Amino-6-(5'-phosphoribosylamino)uracil + Ammonium  (cytosol)
   Genes: WP_067067539.1

115. 5-amino-6-(5-phosphoribosylamino)uracil reductase, EC 1.1.1.193
   5-Amino-6-(5'-phosphoribosylamino)uracil + H+ + NADPH -> 5-Amino-6-(5'-phosphoribitylamino)uracil + NADP+  (cytosol)
   Genes: WP_067067539.1

116. Pyrimidine phosphatase, EC 3.1.3.-
   5-Amino-6-(5'-phosphoribitylamino)uracil + H2O -> 4-(1-D-Ribitylamino)-5-aminouracil + Phosphate  (cytosol)
   Genes: WP_067065493.1

117. GTP diphosphokinase, EC 2.7.6.5
   ATP + GTP -> AMP + Guanosine 3'-diphosphate 5'-triphosphate + H+  (cytosol)
   Genes: WP_067068376.1 or WP_084453066.1

118. Guanosine 3'-diphosphate 5'-triphosphate 3'-diphosphatase, EC 3.1.7.2
   Guanosine 3'-diphosphate 5'-triphosphate + H2O -> GTP + Diphosphate  (cytosol)
   Genes: WP_067066605.1

119. Guanosine-5'-triphosphate,3'-diphosphate diphosphatase, EC 3.6.1.40
   Guanosine 3'-diphosphate 5'-triphosphate + H2O -> H+ + Phosphate + Guanosine 3',5'-bis(diphosphate)  (cytosol)
   Genes: WP_067069036.1

120. Hydroxymethylpyrimidine kinase (ATP), EC 2.7.1.49
   4-Amino-5-hydroxymethyl-2-methylpyrimidine + ATP -> 4-Amino-2-methyl-5-phosphomethylpyrimidine + ADP + H+  (cytosol)
   Genes: WP_084452484.1 or WP_084453302.1

121. Lipoyl(octanoyl) transferase
   H+ + Octanoyl-ACP (n-C8:0ACP) -> Acyl carrier protein + Octanoate (protein bound)  (cytosol)
   Genes: WP_067069202.1

122. 3-methyl-2-oxobutanoate hydroxymethyltransferase, EC 2.1.2.11
   3-Methyl-2-oxobutanoate + H2O + 5,10-Methylenetetrahydrofolate -> 2-Dehydropantoate + 5,6,7,8-Tetrahydrofolate  (cytosol)
   Genes: WP_067066111.1

123. 2-dehydropantoate 2-reductase, EC 1.1.1.169
   2-Dehydropantoate + H+ + NADPH -> NADP+ + (R)-Pantoate  (cytosol)
   Genes: WP_067068964.1

124. Pantothenate synthase, EC 6.3.2.1
   Beta-Alanine + ATP + (R)-Pantoate -> AMP + H+ + (R)-Pantothenate + Diphosphate  (cytosol)
   Genes: WP_067066112.1

125. Pantothenate kinase, EC 2.7.1.33
   ATP + (R)-Pantothenate -> D-4'-Phosphopantothenate + ADP + H+  (cytosol)
   Genes: WP_067069893.1

126. Phosphopantothenate-cysteine ligase, EC 6.3.2.5
   D-4'-Phosphopantothenate + CTP + L-Cysteine -> N-((R)-4-Phosphopantothenoyl)-L-cysteine + CMP + H+ + Diphosphate  (cytosol)
   Genes: WP_067066952.1

127. Phosphopantothenoylcysteine decarboxylase, EC 4.1.1.36
   N-((R)-4-Phosphopantothenoyl)-L-cysteine + H+ -> CO2 + Pantetheine 4'-phosphate  (cytosol)
   Genes: WP_067066952.1

128. Pantetheine-phosphate adenylyltransferase, EC 2.7.7.3
   ATP + H+ + Pantetheine 4'-phosphate -> Dephospho-CoA + Diphosphate  (cytosol)
   Genes: WP_067061303.1

129. Dephospho-CoA kinase, EC 2.7.1.24
   ATP + Dephospho-CoA -> ADP + CoA + H+  (cytosol)
   Genes: WP_067065586.1

130. NAD diphosphatase, EC 3.6.1.9
   H2O + NAD+ -> AMP + 2 H+ + NMN  (cytosol)
   Genes: WP_067063832.1 or WP_067067312.1

131. Nicotinamide-nucleotide adenylyltransferase, EC 2.7.7.18
   ATP + H+ + NMN -> NAD+ + Diphosphate  (cytosol)
   Genes: WP_067060917.1

132. NAD kinase, EC 2.7.1.23
   ATP + NAD+ -> ADP + H+ + NADP+  (cytosol)
   Genes: WP_067061142.1

133. NAD synthase (nh3), EC 6.3.1.5
   ATP + Deamino-NAD+ + Ammonium -> AMP + H+ + NAD+ + Diphosphate  (cytosol)
   Genes: WP_067060913.1

134. Nmn hydrolysis, EC 3.1.3.5
   H2O + NMN -> Phosphate + N Ribosylnicotinamide C11H15N2O5  (extracellular space)
   Genes: WP_067066036.1

135. Nicotinamidase, EC 3.5.1.19
   H2O + Nicotinamide -> Nicotinate + Ammonium  (cytosol)
   Genes: WP_067065789.1

136. Nicotinic acid mononucleotide pyrophosphorylase, EC 6.3.4.21
   ATP + H2O + Nicotinate + 5-Phospho-alpha-D-ribose 1-diphosphate -> ADP + Nicotinate D-ribonucleotide + Phosphate + Diphosphate  (cytosol)
   Genes: WP_067062061.1

137. Ribosylnicotinamide kinase, EC 2.7.1.22
   ATP + N Ribosylnicotinamide C11H15N2O5 -> ADP + H+ + NMN  (cytosol)
   Genes: WP_067064479.1